Organism: Secale cereale
Source: MapMan bin assignment (PLAZA 5.0)

Genes assigned to this bin (2):
- GWHGASIY001684
- GWHGASIY029720

MapMan bin: RNA processing > mRNA silencing > miRNA pathway > miRNA uridylation and cytidylation > uridylyltransferase (URT1)
Identifier: 16.9.2.9.2
Parent bin: RNA processing > mRNA silencing > miRNA pathway > miRNA uridylation and cytidylation
